Organism: Acer truncatum
Source: MapMan bin assignment (PLAZA 5.0)

Genes assigned to this bin (230):
Atru.chr1.1295, Atru.chr1.1299, Atru.chr1.1346, Atru.chr1.1713, Atru.chr1.2710, Atru.chr1.2713, Atru.chr1.2829_Atru.chr1.2830, Atru.chr1.2863, Atru.chr1.3198, Atru.chr1.3199, Atru.chr1.3202, Atru.chr1.3205, Atru.chr1.3217, Atru.chr1.3218, Atru.chr1.3517, Atru.chr1.4001, Atru.chr1.436, Atru.chr1.439, Atru.chr1.598, Atru.chr1.599, Atru.chr1.600, Atru.chr1.602, Atru.chr1.846, Atru.chr1.932, Atru.chr1.934,
Atru.chr1.935, Atru.chr1.936, Atru.chr10.1429, Atru.chr10.1437, Atru.chr10.1442, Atru.chr10.1445, Atru.chr10.2146, Atru.chr10.2175, Atru.chr10.2188, Atru.chr10.2189, Atru.chr10.2292, Atru.chr10.2297, Atru.chr10.2299_Atru.chr10.2300_Atru.chr10.2298, Atru.chr10.2306, Atru.chr10.2315, Atru.chr10.2359, Atru.chr10.2360, Atru.chr10.2361, Atru.chr10.2366, Atru.chr10.424, Atru.chr10.455_Atru.chr10.456, Atru.chr11.1185, Atru.chr11.1186, Atru.chr11.1212, Atru.chr11.1389,
Atru.chr11.151, Atru.chr11.1579, Atru.chr11.1597, Atru.chr11.2124, Atru.chr11.2139, Atru.chr11.2169, Atru.chr11.2177, Atru.chr11.2317, Atru.chr11.2432, Atru.chr11.2474, Atru.chr11.2634, Atru.chr11.467, Atru.chr11.893, Atru.chr11.895, Atru.chr11.956, Atru.chr11.964, Atru.chr11.965, Atru.chr11.968, Atru.chr12.1018, Atru.chr12.1733, Atru.chr12.1736, Atru.chr12.1737, Atru.chr12.1740, Atru.chr12.178, Atru.chr12.180,
Atru.chr12.1827, Atru.chr12.1828, Atru.chr12.1832, Atru.chr12.2044, Atru.chr12.226, Atru.chr12.2289, Atru.chr12.409, Atru.chr12.45, Atru.chr12.702, Atru.chr12.712, Atru.chr13.1097, Atru.chr13.1232, Atru.chr13.1398, Atru.chr13.1939, Atru.chr13.2194, Atru.chr13.2292, Atru.chr13.509, Atru.chr13.518, Atru.chr13.524, Atru.chr13.601, Atru.chr13.774, Atru.chr13.777, Atru.chr13.778, Atru.chr13.779, Atru.chr13.780,
Atru.chr13.787, Atru.chr13.788, Atru.chr13.789, Atru.chr2.1888, Atru.chr2.1889, Atru.chr2.2002, Atru.chr2.2134, Atru.chr2.2451, Atru.chr2.2455, Atru.chr2.2457, Atru.chr2.3215, Atru.chr2.3375, Atru.chr2.3376, Atru.chr2.3652, Atru.chr2.3659, Atru.chr2.3660, Atru.chr3.140_Atru.chr3.141, Atru.chr3.2640, Atru.chr3.269, Atru.chr3.270, Atru.chr3.273, Atru.chr3.2799, Atru.chr3.2801, Atru.chr3.2954, Atru.chr3.2995,
Atru.chr3.4111, Atru.chr3.4113, Atru.chr3.4114, Atru.chr3.4190, Atru.chr3.457, Atru.chr3.458, Atru.chr3.460, Atru.chr3.700, Atru.chr3.800, Atru.chr4.1943, Atru.chr4.2096, Atru.chr4.2126, Atru.chr4.2129, Atru.chr4.2130, Atru.chr4.2689, Atru.chr4.293, Atru.chr4.296, Atru.chr4.304, Atru.chr4.501, Atru.chr4.502, Atru.chr4.970, Atru.chr5.1609, Atru.chr5.1611, Atru.chr5.1652, Atru.chr5.2326,
Atru.chr5.2327, Atru.chr5.2843, Atru.chr5.2845, Atru.chr5.2846, Atru.chr5.3040, Atru.chr5.3120, Atru.chr5.334, Atru.chr5.335, Atru.chr5.337, Atru.chr5.340, Atru.chr5.343, Atru.chr5.344, Atru.chr5.345, Atru.chr5.351, Atru.chr5.352, Atru.chr5.353, Atru.chr5.354, Atru.chr5.490, Atru.chr5.738, Atru.chr5.846, Atru.chr5.847, Atru.chr5.88, Atru.chr5.939, Atru.chr6.1437, Atru.chr6.2447,
Atru.chr6.3376, Atru.chr6.3446, Atru.chr7.1101, Atru.chr7.1449, Atru.chr7.1690, Atru.chr7.1730, Atru.chr7.1982_Atru.chr7.1983, Atru.chr7.1998, Atru.chr7.1999, Atru.chr7.2342, Atru.chr7.962, Atru.chr8.1037, Atru.chr8.124, Atru.chr8.1464, Atru.chr8.1711, Atru.chr8.2012, Atru.chr8.2252, Atru.chr8.2608, Atru.chr8.2618, Atru.chr8.2619, Atru.chr9.1082, Atru.chr9.1085, Atru.chr9.1406, Atru.chr9.1407, Atru.chr9.1408,
Atru.chr9.1413, Atru.chr9.1442, Atru.chr9.1485, Atru.chr9.1489, Atru.chr9.1498, Atru.chr9.1550, Atru.chr9.1881, Atru.chr9.2047, Atru.chr9.2182, Atru.chr9.2264, Atru.chr9.2265, Atru.chr9.2331, Atru.chr9.2599, Atru.chr9.26, Atru.chr9.2602, Atru.chr9.2603, Atru.chr9.2616, Atru.chr9.2617, Atru.chr9.2619, Atru.chr9.2620, Atru.chr9.2621, Atru.chr9.2626, Atru.chr9.2627, Atru.chr9.2628, Atru.chr9.2629,
Atru.chr9.2631, Atru.chr9.508, Atru.chr9.980, Atru.chr9.981, Atru.ctg1152.4

MapMan bin: Enzyme classification > EC_1 oxidoreductases > EC_1.14 oxidoreductase acting on paired donor with incorporation or reduction of molecular oxygen
Identifier: 50.1.13
Parent bin: Enzyme classification > EC_1 oxidoreductases
